Fructose and mannose metabolism in Escherichia coli ERR2221318
Subsystem of AGORA2 Escherichia coli ERR2221318, a genome-scale metabolic model of Escherichia coli ERR2221318, version 2.01. It holds 19 reactions and 26 genes.

reaction | equation | compartment | EC | gene rule | PMID
D-Fructose 1-Phosphate D-Glyceraldehyde-3-Phosphate-Lyase | D-Fructose 1-phosphate ⇌ Dihydroxyacetone phosphate + D-Glyceraldehyde | cytosol | 4.1.2.13 | ERR2221318.contigs.RAST.CDS.1176 | -
L-fuculose 1-phosphate aldolase | L-Fuculose 1-phosphate ⇌ Dihydroxyacetone phosphate + (S)-lactaldehyde | cytosol | 4.1.2.17 | ERR2221318.contigs.RAST.CDS.4935 | -
Rhamnulose-1-phosphate aldolase | L-Rhamnulose 1-phosphate ⇌ Dihydroxyacetone phosphate + (S)-lactaldehyde | cytosol | 4.1.2.19 | ERR2221318.contigs.RAST.CDS.1480 | -
L-fucose isomerase | L-fucose ⇌ L-fuculose | cytosol | 5.3.1.25 | ERR2221318.contigs.RAST.CDS.4938 | -
L-fuculokinase | ATP + L-fuculose → ADP + L-Fuculose 1-phosphate + H+ | cytosol | 2.7.1.51 | ERR2221318.contigs.RAST.CDS.4939 | -
Hexokinase (D-Mannose:ATP) | ATP + D-Mannose → ADP + H+ + D-Mannose 6-phosphate | cytosol | 2.7.1.1, 2.7.1.7 | - | -
Mannose-6-Phosphate Isomerase | D-Mannose 6-phosphate ⇌ D-Fructose 6-phosphate | cytosol | 5.3.1.8 | ERR2221318.contigs.RAST.CDS.65 or ERR2221318.contigs.RAST.CDS.2688 or ERR2221318.contigs.RAST.CDS.4428 | -
mannitol-1-phosphate 5-dehydrogenase | D-Mannitol 1-phosphate + NAD+ ⇌ D-Fructose 6-phosphate + H+ + NADH | cytosol | 1.1.1.17 | ERR2221318.contigs.RAST.CDS.2776 or ERR2221318.contigs.RAST.CDS.2775 | -
sorbitol-6-phosphate dehydrogenase | NAD+ + D-Sorbitol 6-phosphate ⇌ D-Fructose 6-phosphate + H+ + NADH | cytosol | 1.1.1.140 | ERR2221318.contigs.RAST.CDS.671 or ERR2221318.contigs.RAST.CDS.297 | -
Phosphomannomutase | D-Mannose 1-phosphate ⇌ D-Mannose 6-phosphate | cytosol | 5.4.2.8 | ERR2221318.contigs.RAST.CDS.24 or ERR2221318.contigs.RAST.CDS.884 or ERR2221318.contigs.RAST.CDS.2690 or ERR2221318.contigs.RAST.CDS.66 | -
Mannose-1-Phosphate Guanylyltransferase (GDP) | GDP + H+ + D-Mannose 1-phosphate → GDP-alpha-D-mannose(2-) + phosphate | cytosol | 2.7.7.22 | ERR2221318.contigs.RAST.CDS.2688 or ERR2221318.contigs.RAST.CDS.65 | -
GDP-D-Mannose Dehydratase | GDP-alpha-D-mannose(2-) → GDP-4-dehydro-6-deoxy-alpha-D-mannose(2-) + H2O | cytosol | 4.2.1.47 | ERR2221318.contigs.RAST.CDS.2684 | -
GDP-L-Fucose Synthase | GDP-4-dehydro-6-deoxy-alpha-D-mannose(2-) + H+ + NADPH → GDP-L-fucose(2-) + NADP+ | cytosol | 1.1.1.271 | ERR2221318.contigs.RAST.CDS.2685 | -
Alpha-galactosidase (EC 3.2.1.22) | H2O + mannotriose (beta-1,4) ⇌ D-Galactose + Melibiose | cytosol | 3.2.1.22 | ERR2221318.contigs.RAST.CDS.2325 | -
L-rhamnose isomerase | L-Rhamnose ⇌ L-Rhamnulose | cytosol | 5.3.1.14 | ERR2221318.contigs.RAST.CDS.1479 | -
rhamnulokinase | ATP + L-Rhamnulose → ADP + H+ + L-Rhamnulose 1-phosphate | cytosol | 2.7.1.5 | ERR2221318.contigs.RAST.CDS.1478 | -
L-sorbose 1-phosphate reductase | NADPH + L-Sorbose 1-phosphate ⇌ NADP+ + D-Sorbitol 6-phosphate | cytosol | 1.1.1.- | ERR2221318.contigs.RAST.CDS.676 | -
xylose isomerase | D-glucose ⇌ D-Fructose | cytosol | 5.3.1.5 | ERR2221318.contigs.RAST.CDS.2747 | -
Hexokinase (D-Fructose:ATP) | ATP + D-Fructose → ADP + D-Fructose 6-phosphate + H+ | cytosol | 2.7.1.1, 2.7.1.4 | ERR2221318.contigs.RAST.CDS.2828 or ERR2221318.contigs.RAST.CDS.4900 or ERR2221318.contigs.RAST.CDS.2379 | -